Organism: Parvibaculum sedimenti. Proteins placed by automatic annotation (unreviewed entries).

Sub-pathway: L-valine from pyruvate
Step 1 of 4: acetolactate synthase (EC 2.2.1.6). Genes: ilvN (F2P47_14260, A0A6N6VGC4), F2P47_14255 (A0A6N6VKC2)
  2 pyruvate + H(+) = (2S)-2-acetolactate + CO2 [RHEA:25249]
Step 2 of 4: ketol-acid reductoisomerase (NADP(+)) (EC 1.1.1.86); ketol-acid reductoisomerase [NAD(P)(+)] (EC 1.1.1.383). Genes: ilvC (F2P47_14265, A0A6N6VE10)
  (2R)-2,3-dihydroxy-3-methylbutanoate + NADP(+) = (2S)-2-acetolactate + NADPH + H(+) [RHEA:22068]
  (2R,3R)-2,3-dihydroxy-3-methylpentanoate + NADP(+) = (S)-2-ethyl-2-hydroxy-3-oxobutanoate + NADPH + H(+) [RHEA:13493]
Step 3 of 4: dihydroxy-acid dehydratase (EC 4.2.1.9). Genes: ilvD (F2P47_16695, A0A6N6VI65)
  (2R)-2,3-dihydroxy-3-methylbutanoate = 3-methyl-2-oxobutanoate + H2O [RHEA:24809]
  (2R,3R)-2,3-dihydroxy-3-methylpentanoate = (S)-3-methyl-2-oxopentanoate + H2O [RHEA:27694]
Step 4 of 4: branched-chain-amino-acid transaminase (EC 2.6.1.42). Genes: ilvE (F2P47_11965, A0A6N6VJH0)
  L-leucine + 2-oxoglutarate = 4-methyl-2-oxopentanoate + L-glutamate [RHEA:18321]
  L-valine + 2-oxoglutarate = 3-methyl-2-oxobutanoate + L-glutamate [RHEA:24813]
  L-isoleucine + 2-oxoglutarate = (S)-3-methyl-2-oxopentanoate + L-glutamate [RHEA:24801]

Pathway: L-valine biosynthesis (amino-acid biosynthesis) in Parvibaculum sedimenti.
